EMBL GEMs Rhodanobacter fulvus Jip2: Membrane Lipid Metabolism
Organism: Rhodanobacter fulvus Jip2
53 reactions and 27 genes.
The model file names no subsystems; reactions are grouped by the subsystem or pathway that their identifiers have in BiGG, VMH, KEGG or MetaCyc, so a group may be only a fragment of its pathway.

1. Acyl-CoA dehydrogenase (butanoyl-CoA) (ACOAD1f), EC 1.3.99.3
   Butanoyl-CoA + FAD <=> Crotonoyl-CoA + FADH2  (cytosol)
   Genes: WP_007079797.1 or WP_007080551.1 or WP_007080642.1

2. 3-hydroxyacyl-CoA dehydratase (3-hydroxybutanoyl-CoA) (ECOAH1), EC 4.2.1.55
   (S)-3-Hydroxybutanoyl-CoA <=> Crotonoyl-CoA + H2O  (cytosol)
   Genes: WP_007080983.1 or WP_007081751.1 or WP_007081755.1 or WP_007082733.1

3. Acyl-CoA dehydrogenase (hexanoyl-CoA) (ACOAD2f), EC 1.3.99.3
   FAD + Hexanoyl-CoA (n-C6:0CoA) <=> FADH2 + Trans-Hex-2-enoyl-CoA  (cytosol)
   Genes: WP_007079797.1 or WP_007080551.1 or WP_007080642.1

4. 3-hydroxyacyl-CoA dehydratase (3-hydroxyhexanoyl-CoA) (ECOAH2), EC 4.2.1.74
   (S)-3-Hydroxyhexanoyl-CoA <=> H2O + Trans-Hex-2-enoyl-CoA  (cytosol)
   Genes: WP_007080983.1 or WP_007081751.1 or WP_007081755.1 or WP_007082733.1

5. Acyl-CoA dehydrogenase (octanoyl-CoA) (ACOAD3f), EC 1.3.99.3
   FAD + Octanoyl-CoA (n-C8:0CoA) <=> FADH2 + Trans-Oct-2-enoyl-CoA  (cytosol)
   Genes: WP_007079797.1 or WP_007080551.1 or WP_007080642.1

6. 3-hydroxyacyl-CoA dehydratase (3-hydroxyoctanoyl-CoA) (ECOAH3), EC 4.2.1.74
   (S)-3-Hydroxyoctanoyl-CoA <=> H2O + Trans-Oct-2-enoyl-CoA  (cytosol)
   Genes: WP_007080983.1 or WP_007081751.1 or WP_007081755.1 or WP_007082733.1

7. Acyl-CoA dehydrogenase (dodecanoyl-CoA) (ACOAD5f), EC 1.3.99.3
   Dodecanoyl-CoA (n-C12:0CoA) + FAD => Trans-Dodec-2-enoyl-CoA + FADH2  (cytosol)
   Genes: WP_007079797.1 or WP_007080551.1 or WP_007080642.1

8. 3-hydroxyacyl-CoA dehydratase (3-hydroxydodecanoyl-CoA) (ECOAH5), EC 4.2.1.74
   (S)-3-Hydroxydodecanoyl-CoA <=> Trans-Dodec-2-enoyl-CoA + H2O  (cytosol)
   Genes: WP_007080983.1 or WP_007081751.1 or WP_007081755.1 or WP_007082733.1

9. Acyl-CoA dehydrogenase (tetradecanoyl-CoA) (ACOAD6f), EC 1.3.99.3
   FAD + Tetradecanoyl-CoA (n-C14:0CoA) <=> FADH2 + Trans-Tetradec-2-enoyl-CoA  (cytosol)
   Genes: WP_007079797.1 or WP_007080551.1 or WP_007080642.1

10. 3-cis-2-trans-enoyl-CoA isomerase (CTECOAI6), EC 5.3.3.8
   Tetradecenoyl-CoA (n-C14:1CoA) <=> Trans-Tetradec-2-enoyl-CoA  (cytosol)
   Genes: WP_007080051.1 or WP_007081751.1 or WP_007081755.1

11. 3-hydroxyacyl-CoA dehydratase (3-hydroxytetradecanoyl-CoA) (ECOAH6), EC 4.2.1.74
   (S)-3-Hydroxytetradecanoyl-CoA <=> H2O + Trans-Tetradec-2-enoyl-CoA  (cytosol)
   Genes: WP_007080983.1 or WP_007081751.1 or WP_007081755.1 or WP_007082733.1

12. Acyl-CoA dehydrogenase (octadecanoyl-CoA) (ACOAD8f)
   FAD + Stearoyl-CoA (n-C18:0CoA) <=> FADH2 + Trans-Octadec-2-enoyl-CoA  (cytosol)
   Genes: WP_007079797.1 or WP_007080551.1 or WP_007080642.1

13. 3-cis-2-trans-enoyl-CoA isomerase (CTECOAI8), EC 5.3.3.8
   Octadecenoyl-CoA (n-C18:1CoA) <=> Trans-Octadec-2-enoyl-CoA  (cytosol)
   Genes: WP_007080051.1 or WP_007081751.1 or WP_007081755.1

14. 3-hydroxyacyl-CoA dehydratase (3-hydroxyoctadecanoyl-CoA) (ECOAH8), EC 4.2.1.134
   (S)-3-Hydroxyoctadecanoyl-CoA <=> H2O + Trans-Octadec-2-enoyl-CoA  (cytosol)
   Genes: WP_007081751.1 or WP_007081755.1 or WP_007082733.1

15. 3-cis-2-trans-enoyl-CoA isomerase (CTECOAI7), EC 5.3.3.8
   Hexadecenoyl-CoA (n-C16:1CoA) <=> Trans-Hexadec-2-enoyl-CoA  (cytosol)
   Genes: WP_007080051.1 or WP_007081751.1 or WP_007081755.1

16. Acyl-CoA dehydrogenase (hexadecanoyl-CoA) (ACOAD7f), EC 1.3.99.3
   FAD + Palmitoyl-CoA (n-C16:0CoA) <=> FADH2 + Trans-Hexadec-2-enoyl-CoA  (cytosol)
   Genes: WP_007079797.1 or WP_007080551.1 or WP_007080642.1

17. 3-hydroxyacyl-CoA dehydratase (3-hydroxyhexadecanoyl-CoA) (ECOAH7), EC 4.2.1.74
   (S)-3-Hydroxyhexadecanoyl-CoA <=> H2O + Trans-Hexadec-2-enoyl-CoA  (cytosol)
   Genes: WP_007080983.1 or WP_007081751.1 or WP_007081755.1 or WP_007082733.1

18. Acetyl-CoA C-acetyltransferase (ACACT1r), EC 2.3.1.9
   2 Acetyl-CoA <=> Acetoacetyl-CoA + CoA  (cytosol)
   Genes: WP_007080964.1 or WP_007080984.1 or WP_007082548.1

19. 3-hydroxyacyl-CoA dehydrogenase (acetoacetyl-CoA) (HACD1), EC 1.1.1.35
   Acetoacetyl-CoA + H+ + NADH <=> (S)-3-Hydroxybutanoyl-CoA + NAD+  (cytosol)
   Genes: WP_007080983.1 or WP_007081755.1 or WP_007082733.1

20. 3-hydroxyacyl-CoA dehydrogenase (acetoacetyl-CoA) (HACD1i), EC 1.1.1.35
   (S)-3-Hydroxybutanoyl-CoA + NAD+ => Acetoacetyl-CoA + H+ + NADH  (cytosol)
   Genes: WP_007080051.1 or WP_007081755.1 or WP_007081926.1 or WP_007082733.1

21. 3-ketoacyl-CoA thiolase (KAT1), EC 2.3.1.9
   Acetoacetyl-CoA + CoA => 2 Acetyl-CoA  (cytosol)
   Genes: WP_007081939.1 or WP_007082548.1

22. Acetyl-CoA C-acyltransferase (butanoyl-CoA) (r) (ACACT2r), EC 2.3.1.9
   Acetyl-CoA + Butanoyl-CoA <=> 3-Oxohexanoyl-CoA + CoA  (cytosol)
   Genes: WP_007080984.1 or WP_007082548.1

23. 3-hydroxyacyl-CoA dehydrogenase (3-oxohexanoyl-CoA) (HACD2), EC 1.1.1.35
   3-Oxohexanoyl-CoA + H+ + NADH <=> (S)-3-Hydroxyhexanoyl-CoA + NAD+  (cytosol)
   Genes: WP_007080983.1 or WP_007081755.1 or WP_007082733.1

24. 3-hydroxyacyl-CoA dehydrogenase (3-oxohexanoyl-CoA) (HACD2i), EC 1.1.1.35
   (S)-3-Hydroxyhexanoyl-CoA + NAD+ => 3-Oxohexanoyl-CoA + H+ + NADH  (cytosol)
   Genes: WP_007080051.1 or WP_007081755.1 or WP_007081926.1 or WP_007082733.1

25. Acetyl-CoA C-acyltransferase (hexanoyl-CoA) (r) (ACACT3r), EC 2.3.1.9
   Acetyl-CoA + Hexanoyl-CoA (n-C6:0CoA) <=> 3-Oxooctanoyl-CoA + CoA  (cytosol)
   Genes: WP_007080984.1 or WP_007082548.1

26. 3-hydroxyacyl-CoA dehydrogenase (3-oxooctanoyl-CoA) (HACD3), EC 1.1.1.35
   3-Oxooctanoyl-CoA + H+ + NADH <=> (S)-3-Hydroxyoctanoyl-CoA + NAD+  (cytosol)
   Genes: WP_007080983.1 or WP_007081755.1 or WP_007082733.1

27. 3-hydroxyacyl-CoA dehydrogenase (3-oxooctanoyl-CoA) (HACD3i), EC 1.1.1.35
   (S)-3-Hydroxyoctanoyl-CoA + NAD+ => 3-Oxooctanoyl-CoA + H+ + NADH  (cytosol)
   Genes: WP_007080051.1 or WP_007081755.1 or WP_007081926.1 or WP_007082733.1

28. Acetyl-CoA C-acyltransferase (octanoyl-CoA) (r) (ACACT4r), EC 2.3.1.9
   Acetyl-CoA + Octanoyl-CoA (n-C8:0CoA) <=> 3-Oxodecanoyl-CoA + CoA  (cytosol)
   Genes: WP_007080984.1 or WP_007082548.1

29. 3-hydroxyacyl-CoA dehydrogenase (3-oxodecanoyl-CoA) (HACD4), EC 1.1.1.35
   3-Oxodecanoyl-CoA + H+ + NADH <=> (S)-3-Hydroxydecanoyl-CoA + NAD+  (cytosol)
   Genes: WP_007080983.1 or WP_007081755.1 or WP_007082733.1

30. 3-hydroxyacyl-CoA dehydratase (3-hydroxydecanoyl-CoA) (ECOAH4), EC 4.2.1.74
   (S)-3-Hydroxydecanoyl-CoA <=> Trans-Dec-2-enoyl-CoA + H2O  (cytosol)
   Genes: WP_007080983.1 or WP_007081751.1 or WP_007081755.1 or WP_007082733.1

31. Acyl-CoA dehydrogenase (decanoyl-CoA) (ACOAD4f), EC 1.3.99.3
   Decanoyl-CoA (n-C10:0CoA) + FAD <=> Trans-Dec-2-enoyl-CoA + FADH2  (cytosol)
   Genes: WP_007079797.1 or WP_007080551.1 or WP_007080642.1

32. 3-hydroxyacyl-CoA dehydrogenase (3-oxodecanoyl-CoA) (HACD4i), EC 1.1.1.35
   (S)-3-Hydroxydecanoyl-CoA + NAD+ => 3-Oxodecanoyl-CoA + H+ + NADH  (cytosol)
   Genes: WP_007080051.1 or WP_007081755.1 or WP_007081926.1 or WP_007082733.1

33. Acetyl-CoA C-acyltransferase (dodecanoyl-CoA) (r) (ACACT6r), EC 2.3.1.9
   Acetyl-CoA + Dodecanoyl-CoA (n-C12:0CoA) <=> 3-Oxotetradecanoyl-CoA + CoA  (cytosol)
   Genes: WP_007080984.1 or WP_007082548.1

34. 3-hydroxyacyl-CoA dehydrogenase (3-oxotetradecanoyl-CoA) (HACD6), EC 1.1.1.35
   3-Oxotetradecanoyl-CoA + H+ + NADH <=> (S)-3-Hydroxytetradecanoyl-CoA + NAD+  (cytosol)
   Genes: WP_007080983.1 or WP_007081755.1 or WP_007082733.1

35. 3-hydroxyacyl-CoA dehydrogenase (3-oxotetradecanoyl-CoA) (HACD6i), EC 1.1.1.35
   (S)-3-Hydroxytetradecanoyl-CoA + NAD+ => 3-Oxotetradecanoyl-CoA + H+ + NADH  (cytosol)
   Genes: WP_007080051.1 or WP_007081755.1 or WP_007081926.1 or WP_007082733.1

36. Acetyl-CoA C-acyltransferase (tetradecanoyl-CoA) (r) (ACACT7r), EC 2.3.1.9
   Acetyl-CoA + Tetradecanoyl-CoA (n-C14:0CoA) <=> 3-Oxohexadecanoyl-CoA + CoA  (cytosol)
   Genes: WP_007080984.1 or WP_007082548.1

37. 3-hydroxyacyl-CoA dehydrogenase (3-oxohexadecanoyl-CoA) (HACD7), EC 1.1.1.35
   3-Oxohexadecanoyl-CoA + H+ + NADH <=> (S)-3-Hydroxyhexadecanoyl-CoA + NAD+  (cytosol)
   Genes: WP_007080983.1 or WP_007081755.1 or WP_007082733.1

38. 3-hydroxyacyl-CoA dehydrogenase (3-oxohexadecanoyl-CoA) (HACD7i), EC 1.1.1.35
   (S)-3-Hydroxyhexadecanoyl-CoA + NAD+ => 3-Oxohexadecanoyl-CoA + H+ + NADH  (cytosol)
   Genes: WP_007080051.1 or WP_007081755.1 or WP_007081926.1 or WP_007082733.1

39. Acetyl-CoA acyltransferase (hexadecanoyl-CoA), (r) (ACACT8r)
   3-Oxooctadecanoyl-CoA + CoA <=> Acetyl-CoA + Palmitoyl-CoA (n-C16:0CoA)  (cytosol)
   Genes: WP_007082548.1

40. Acetyl-CoA carboxylase (ACCOAC), EC 6.4.1.2
   Acetyl-CoA + ATP + Bicarbonate => ADP + H+ + Malonyl-CoA + Phosphate  (cytosol)
   Genes: WP_007079951.1 and WP_007081526.1 and WP_007081528.1 and WP_007082804.1

41. Malonyl-CoA-ACP transacylase (MCOATA), EC 2.3.1.86
   Acyl carrier protein + Malonyl-CoA <=> CoA + Malonyl-[acyl-carrier protein]  (cytosol)
   Genes: WP_040670836.1 or (WP_007081788.1 and WP_040670836.1)

42. Beta-ketoacyl-ACP synthase (KAS14), EC 2.3.1.86
   Acetyl-ACP + H+ + Malonyl-[acyl-carrier protein] => Acyl carrier protein + Acetoacetyl-ACP + CO2  (cytosol)
   Genes: WP_007080575.1 or WP_007081785.1 or WP_007081789.1 or WP_007081945.1 or WP_007081955.1 or WP_040671105.1

43. Acetyl-CoA ACP transacylase (ACOATA), EC 2.3.1.86
   Acyl carrier protein + Acetyl-CoA <=> Acetyl-ACP + CoA  (cytosol)
   Genes: WP_007080575.1 or WP_007081785.1 or WP_007081945.1 or WP_007081955.1 or (WP_007081785.1 and WP_007081788.1)

44. Beta-ketoacyl-ACP synthase (2) (KAS15), EC 2.3.1.180
   Acetyl-CoA + H+ + Malonyl-[acyl-carrier protein] => Acetoacetyl-ACP + CO2 + CoA  (cytosol)
   Genes: WP_007081785.1 or WP_007081945.1 or WP_007081955.1

45. 3-hydroxy-myristoyl-ACP synthesis (KAS16)
   Dodecanoyl-ACP (n-C12:0ACP) + 2 H+ + Malonyl-[acyl-carrier protein] + NADPH => (R)-3-Hydroxytetradecanoyl-[acyl-carrier protein] + Acyl carrier protein + CO2 + NADP+  (cytosol)
   Genes: (WP_007080575.1 and WP_007081787.1) or (WP_007081787.1 and WP_007081789.1)

46. Malonyl-ACP decarboxylase (MACPD), EC 4.1.1.87
   H+ + Malonyl-[acyl-carrier protein] => Acetyl-ACP + CO2  (cytosol)
   Genes: WP_007080575.1 or WP_007081785.1 or WP_007081945.1 or WP_007081955.1

47. Acetyl-CoA C-acyltransferase (decanoyl-CoA) (r) (ACACT5r), EC 2.3.1.9
   3-Oxododecanoyl-CoA + CoA => Acetyl-CoA + Decanoyl-CoA (n-C10:0CoA)  (cytosol)
   Genes: WP_007080984.1 or WP_007082548.1

48. CDP-Diacylglycerol pyrophostatase (Ecoli) (CDAPPA_EC)
   H2O + 0.02 CDPdiacylglycerol (E coli) => CMP + 2 H+ + 0.02 Phosphatidate (E.coli)  (cytosol)

49. CDP-Diacylglycerol synthetase (Ecoli) (DASYN_EC)
   CTP + H+ + 0.02 Phosphatidate (E.coli) <=> Diphosphate + 0.02 CDPdiacylglycerol (E coli)  (cytosol)
   Genes: WP_007079940.1

50. 3-hydroxyacyl-CoA dehydrogenase (3-oxododecanoyl-CoA) (HACD5), EC 1.1.1.35
   3-Oxododecanoyl-CoA + H+ + NADH <=> (S)-3-Hydroxydodecanoyl-CoA + NAD+  (cytosol)
   Genes: WP_007080983.1 or WP_007081755.1 or WP_007082733.1

51. 3-hydroxyacyl-CoA dehydrogenase (3-oxododecanoyl-CoA) (HACD5i), EC 1.1.1.35
   (S)-3-Hydroxydodecanoyl-CoA + NAD+ => 3-Oxododecanoyl-CoA + H+ + NADH  (cytosol)
   Genes: WP_007080051.1 or WP_007081755.1 or WP_007081926.1 or WP_007082733.1

52. 3-hydroxyacyl-CoA dehydrogenase (3-oxooctadecanoyl-CoA), peroxisomal (HACD8), EC 1.1.1.35
   3-Oxooctadecanoyl-CoA + H+ + NADH <=> (S)-3-Hydroxyoctadecanoyl-CoA + NAD+  (cytosol)
   Genes: WP_007081755.1 or WP_007082733.1

53. 3-hydroxyacyl-CoA dehydrogenase (3-oxooctadecanoyl-CoA) (HACD8i), EC 1.1.1.35
   (S)-3-Hydroxyoctadecanoyl-CoA + NAD+ => 3-Oxooctadecanoyl-CoA + H+ + NADH  (cytosol)
   Genes: WP_007080051.1 or WP_007081755.1 or WP_007082733.1

Genes: WP_007080964.1, WP_007080984.1, WP_007082548.1, WP_007079951.1, WP_007081526.1, WP_007081528.1, WP_007082804.1, WP_007079797.1, WP_007080551.1, WP_007080642.1, WP_007080575.1, WP_007081785.1, WP_007081945.1, WP_007081955.1, WP_007081788.1, WP_007080051.1, WP_007081751.1, WP_007081755.1, WP_007079940.1, WP_007080983.1, WP_007082733.1, WP_007081926.1, WP_007081789.1, WP_040671105.1, WP_007081787.1, WP_007081939.1, WP_040670836.1